Selenocysteinyl-tRNA(Sec) biosynthesis in Mycoplasmopsis anatis 1340

Class: Aminoacyl-tRNA biosynthesis. Proteins placed by automatic annotation (unreviewed entries).

Sub-pathway: L-seryl-tRNA(Sec) from L-serine and tRNA(Sec)
Step 1 of 1: serine--tRNA ligase (EC 6.1.1.11). Genes: serS (GIG_00592, F9QCG2)
  tRNA(Ser) + L-serine + ATP = L-seryl-tRNA(Ser) + AMP + diphosphate + H(+) [RHEA:12292]
  tRNA(Sec) + L-serine + ATP = L-seryl-tRNA(Sec) + AMP + diphosphate + H(+) [RHEA:42580]
